Excitatory Neural Signalling Through 5-HTR 7 and Serotonin (SMP0108124, PW109165)

Organism: Mus musculus
Category: Protein Pathway / Neurological Signaling; Kinase Signaling; Gene Regulatory; Cellular Response

Description:
The 5-HT7 receptor is primarily found in the CNS, GI tract, and blood vessels. Serotonin is the primary ligand of the 5-HT7 receptor, which activates G(s) proteins associated with the receptor and leads to the activation of adenylyl cyclase and production of the secondary messenger cyclic adenosine monophosphate (cAMP). cAMP activates protein kinase A, phosphorylating downstream effectors that lead to specific cellular responses which mediate physiological functions such as thermoregulation, circadian rhythm, learning and memory, sleep, and potentially mood.

Proteins:
Serine/threonine-protein phosphatase PP1-alpha catalytic subunit (Ppp1ca, Q9Z1G2); Cyclic AMP-responsive element-binding protein 1 (Creb1, Q01147); 5-hydroxytryptamine receptor 7 (Htr7, Q14A50); Adenylate cyclase type 2 (Adcy2, Q80TL1); Guanine nucleotide-binding protein G(s) subunit alpha isoforms short (Gnas, Q9Z1R7); Guanine nucleotide-binding protein G(I)/G(S)/G(T) subunit beta-1 (Gnb1, P62874); Guanine nucleotide-binding protein G(T) subunit gamma-T1 (Gngt1, Q9CR01); cAMP-dependent protein kinase catalytic subunit beta (Prkacb, Q3UTH5)

Metabolites:
Adenosine triphosphate; Guanosine diphosphate; Guanosine triphosphate; Phosphate; Pyrophosphate; Serotonin; cAMP

Reactions:
1. Cyclic AMP-responsive element-binding protein 1 (Creb1) + Phosphate => Cyclic AMP-responsive element-binding protein 1 (Creb1); catalyst: Serine/threonine-protein phosphatase PP1-alpha catalytic subunit (Ppp1ca); EC 3.1.3.16; in Nucleus
2. Cyclic AMP-responsive element-binding protein 1 (Creb1) => Cyclic AMP-responsive element-binding protein 1 (Creb1) + Phosphate; catalyst: cAMP-dependent protein kinase catalytic subunit beta (Prkacb); EC 2.7.11.11; in Nucleus
3. Transport: Serotonin [Extracellular Space] => Serotonin [Cytosol]; transporter: 5-hydroxytryptamine receptor 7 (Htr7)
4. Guanosine triphosphate + 5-hydroxytryptamine receptor 7 (Htr7) => Guanosine diphosphate + Unknown + 5-hydroxytryptamine receptor 7 (Htr7) + Guanine nucleotide-binding protein gamma-beta (Gnb1, Gngt1); catalyst: Guanine nucleotide-binding protein alpha-beta-gamma (Gnas, Gnb1, Gngt1); in Cell Membrane
5. Unknown => Unknown + Phosphate; catalyst: cAMP-dependent protein kinase catalytic subunit beta (Prkacb); EC 2.7.11.11; in Nucleus
6. Unknown + Phosphate => Unknown; catalyst: Serine/threonine-protein phosphatase PP1-alpha catalytic subunit (Ppp1ca); EC 3.1.3.16; in Nucleus
7. Adenosine triphosphate => Pyrophosphate + cAMP; catalyst: Adenylate cyclase type 2 (Adcy2); EC 4.6.1.1; in Cytosol
8. cAMP => cAMP-dependent protein kinase catalytic subunit beta (Prkacb) + cAMP; catalyst: cAMP-dependent protein kinase catalytic subunit beta (Prkacb); EC 2.7.11.11; in Cytosol

Linked pathways:
Excitatory Neurotransmission via cAMP-dependent protein kinase catalytic subunit beta

References:
PMID 12693553, PMID 15489334, PMID 21183079, PMID 2826231, PMID 3092218, PMID 16141072, PMID 3023318, PMID 8077208, PMID 1532935, PMID 1387109